Fatty acid biosynthesis in Apostichopus japonicus

Class: Lipid metabolism. Proteins placed by automatic annotation (unreviewed entries).

Member: 3-hydroxyacyl-[acyl-carrier-protein] dehydratase (EC 4.2.1.59); 3-oxoacyl-[acyl-carrier-protein] reductase (EC 1.1.1.100); beta-ketoacyl-[acyl-carrier-protein] synthase I (EC 2.3.1.41); enoyl-[acyl-carrier-protein] reductase (NADPH, Re-specific) (EC 1.3.1.39); enoyl-[acyl-carrier-protein] reductase (EC 1.3.1.104); oleoyl-[acyl-carrier-protein] hydrolase (EC 3.1.2.14); [acyl-carrier-protein] S-acetyltransferase (EC 2.3.1.38). Genes: BSL78_15322 (A0A2G8KIK4)
  a (3R)-hydroxyacyl-[ACP] = a (2E)-enoyl-[ACP] + H2O [RHEA:13097]
  (3R)-hydroxydecanoyl-[ACP] = (2E)-decenoyl-[ACP] + H2O [RHEA:41860]
  a (3R)-hydroxyacyl-[ACP] + NADP(+) = a 3-oxoacyl-[ACP] + NADPH + H(+) [RHEA:17397]
  a fatty acyl-[ACP] + malonyl-[ACP] + H(+) = a 3-oxoacyl-[ACP] + holo-[ACP] + CO2 [RHEA:22836]
  decanoyl-[ACP] + malonyl-[ACP] + H(+) = 3-oxododecanoyl-[ACP] + holo-[ACP] + CO2 [RHEA:41868]
  hexanoyl-[ACP] + malonyl-[ACP] + H(+) = 3-oxooctanoyl-[ACP] + holo-[ACP] + CO2 [RHEA:41836]
  dodecanoyl-[ACP] + malonyl-[ACP] + H(+) = 3-oxotetradecanoyl-[ACP] + holo-[ACP] + CO2 [RHEA:41884]
  tetradecanoyl-[ACP] + malonyl-[ACP] + H(+) = 3-oxohexadecanoyl-[ACP] + holo-[ACP] + CO2 [RHEA:41900]
  octanoyl-[ACP] + malonyl-[ACP] + H(+) = 3-oxodecanoyl-[ACP] + holo-[ACP] + CO2 [RHEA:41852]
  butanoyl-[ACP] + malonyl-[ACP] + H(+) = 3-oxohexanoyl-[ACP] + holo-[ACP] + CO2 [RHEA:41820]
  a 2,3-saturated acyl-[ACP] + NADP(+) = a (2E)-enoyl-[ACP] + NADPH + H(+) [RHEA:22564]
  (3R)-hydroxyhexadecanoyl-[ACP] = (2E)-hexadecenoyl-[ACP] + H2O [RHEA:41908]
  (3R)-hydroxyoctanoyl-[ACP] = (2E)-octenoyl-[ACP] + H2O [RHEA:41844]
  (3R)-hydroxybutanoyl-[ACP] = (2E)-butenoyl-[ACP] + H2O [RHEA:41808]
  (3R)-hydroxytetradecanoyl-[ACP] = (2E)-tetradecenoyl-[ACP] + H2O [RHEA:41892]
  3-oxohexadecanoyl-[ACP] + NADPH + H(+) = (3R)-hydroxyhexadecanoyl-[ACP] + NADP(+) [RHEA:41904]
  (3R)-hydroxydodecanoyl-[ACP] = (2E)-dodecenoyl-[ACP] + H2O [RHEA:41876]
  (3R)-hydroxyhexanoyl-[ACP] = (2E)-hexenoyl-[ACP] + H2O [RHEA:41828]
  3-oxodecanoyl-[ACP] + NADPH + H(+) = (3R)-hydroxydecanoyl-[ACP] + NADP(+) [RHEA:41856]
  3-oxooctanoyl-[ACP] + NADPH + H(+) = (3R)-hydroxyoctanoyl-[ACP] + NADP(+) [RHEA:41840]
  3-oxobutanoyl-[ACP] + NADPH + H(+) = (3R)-hydroxybutanoyl-[ACP] + NADP(+) [RHEA:41804]
  (2E)-butenoyl-[ACP] + NADPH + H(+) = butanoyl-[ACP] + NADP(+) [RHEA:41812]
  3-oxohexanoyl-[ACP] + NADPH + H(+) = (3R)-hydroxyhexanoyl-[ACP] + NADP(+) [RHEA:41824]
  hexadecanoyl-[ACP] + malonyl-[ACP] + H(+) = 3-oxooctadecanoyl-[ACP] + holo-[ACP] + CO2 [RHEA:41916]
  tetradecanoyl-[ACP] + H2O = tetradecanoate + holo-[ACP] + H(+) [RHEA:30123]
  holo-[ACP] + acetyl-CoA = acetyl-[ACP] + CoA [RHEA:41788]
  hexadecanoyl-[ACP] + H2O = hexadecanoate + holo-[ACP] + H(+) [RHEA:41932]
  3-oxooctadecanoyl-[ACP] + NADPH + H(+) = (3R)-hydroxyoctadecanoyl-[ACP] + NADP(+) [RHEA:41920]
  (2E)-hexenoyl-[ACP] + NADPH + H(+) = hexanoyl-[ACP] + NADP(+) [RHEA:41832]
  (2E)-hexadecenoyl-[ACP] + NADPH + H(+) = hexadecanoyl-[ACP] + NADP(+) [RHEA:41912]
  (2E)-octadecenoyl-[ACP] + NADPH + H(+) = octadecanoyl-[ACP] + NADP(+) [RHEA:41928]
  (2E)-decenoyl-[ACP] + NADPH + H(+) = decanoyl-[ACP] + NADP(+) [RHEA:41864]
  (2E)-dodecenoyl-[ACP] + NADPH + H(+) = dodecanoyl-[ACP] + NADP(+) [RHEA:41880]
  3-oxododecanoyl-[ACP] + NADPH + H(+) = (3R)-hydroxydodecanoyl-[ACP] + NADP(+) [RHEA:41872]
  (2E)-tetradecenoyl-[ACP] + NADPH + H(+) = tetradecanoyl-[ACP] + NADP(+) [RHEA:41896]
  acetyl-[ACP] + malonyl-[ACP] + H(+) = 3-oxobutanoyl-[ACP] + holo-[ACP] + CO2 [RHEA:41800]
  3-oxotetradecanoyl-[ACP] + NADPH + H(+) = (3R)-hydroxytetradecanoyl-[ACP] + NADP(+) [RHEA:41888]
  (2E)-octenoyl-[ACP] + NADPH + H(+) = octanoyl-[ACP] + NADP(+) [RHEA:41848]
  (3R)-hydroxyoctadecanoyl-[ACP] = (2E)-octadecenoyl-[ACP] + H2O [RHEA:41924]
Member: very-long-chain (3R)-3-hydroxyacyl-CoA dehydratase (EC 4.2.1.134). Genes: BSL78_13100 (A0A2G8KPU3)
  a very-long-chain (3R)-3-hydroxyacyl-CoA = a very-long-chain (2E)-enoyl-CoA + H2O [RHEA:45812]
Other members. Genes: BSL78_24793 (A0A2G8JRG5), BSL78_24787 (A0A2G8JRH8), BSL78_22487 (A0A2G8JY76), BSL78_21254 (A0A2G8K1Q9)
